# Ubiquinone and other terpenoid-quinone biosynthesis - Streptomyces hygroscopicus subsp. jinggangensis TL01
KEGG pathway sho00130
Organism: Streptomyces hygroscopicus subsp. jinggangensis TL01 (Prokaryotes > Bacteria > Actinomycetota > Streptomyces)
Projected from a reference pathway through KEGG orthologs, so not all of it need apply to this organism.
Class: Metabolism > Metabolism of cofactors and vitamins

Ubiquinone (UQ), also called coenzyme Q, and plastoquinone (PQ) are electron carriers in oxidative phosphorylation and photosynthesis, respectively. The quinoid nucleus of ubiquinone is derived from the shikimate pathway; 4-hydroxybenzoate is directly formed from chorismate in bacteria, while it can be formed from either chorismate or tyrosine in yeast. The following biosynthesis of terpenoid moiety involves reactions of prenylation, decarboxylation, and three hydroxylations alternating with three methylations. The order of these reactions are somewhat different between bacteria and yeast. Phylloquinone (vitamin K1), menaquinone (vitamin K2), and tocopherol (vitamin E) are fat-soluble vitamins. Phylloquinone is a compound present in all photosynthetic plants serving as a cofactor for photosystem I-mediated electron transport. Menaquinone is an obligatory component of the electron-transfer pathway in bacteria.

Menaquinone biosynthesis, futalosine pathway (module M00930, complete in this genome)
(1) Chorismate => 3-[(1-Carboxyvinyl)oxy]benzoate. Chorismate <=> 3-[(1-Carboxyvinyl)oxy]benzoate + H2O (R10666, EC 4.2.1.151). Catalysed by chorismate dehydratase: SHJGH_5451.
(2) 3-[(1-Carboxyvinyl)oxy]benzoate => 6-Amino-6-deoxyfutalosine. S-Adenosyl-L-methionine + 3-[(1-Carboxyvinyl)oxy]benzoate + H2O <=> 6-Amino-6-deoxyfutalosine + L-Methionine + HCO3- (R10667, EC 2.5.1.120). Catalysed by aminodeoxyfutalosine synthase: SHJGH_5434.
(3) 6-Amino-6-deoxyfutalosine => Futalosine. 6-Amino-6-deoxyfutalosine + H2O <=> Futalosine + Ammonia (R10695, EC 3.5.4.40). Catalysed by aminodeoxyfutalosine deaminase: SHJGH_6520.
(4) Futalosine => Dehypoxanthine futalosine. Futalosine + H2O <=> Dehypoxanthine futalosine + Hypoxanthine (R08587, EC 3.2.2.26). Catalysed by futalosine hydrolase: SHJGH_4562.
(5) Dehypoxanthine futalosine => Cyclic dehypoxanthine futalosine. Dehypoxanthine futalosine + S-Adenosyl-L-methionine <=> Cyclic dehypoxanthine futalosine + 5'-Deoxyadenosine + L-Methionine (R08588, EC 1.21.98.1). Catalysed by cyclic dehypoxanthinyl futalosine synthase: SHJGH_5453.
(6) Cyclic dehypoxanthine futalosine => 1,4-Dihydroxy-6-naphthoate. Cyclic dehypoxanthine futalosine <=> 1,4-Dihydroxy-6-naphthoate + Glycerone (R08589, EC 4.1.99.29). Catalysed by 5,8-dihydroxy-2-naphthoate synthase: SHJGH_4563.

Further reactions
  4-Hydroxybenzoate + all-trans-Polyprenyl diphosphate => 4-Hydroxy-3-polyprenylbenzoate. all-trans-Polyprenyl diphosphate + 4-Hydroxybenzoate <=> 4-Hydroxy-3-polyprenylbenzoate + Diphosphate (R05000, EC 2.5.1.39). Catalysed by 4-hydroxybenzoate polyprenyltransferase: SHJGH_0296, SHJGH_5431.
  2-Methoxy-6-all-trans-polyprenyl-1,4-benzoquinol => 5-Methoxy-2-methyl-3-(all-trans-polyprenyl)benzene-1,4-diol. S-Adenosyl-L-methionine + 2-Methoxy-6-all-trans-polyprenyl-1,4-benzoquinol <=> S-Adenosyl-L-homocysteine + 5-Methoxy-2-methyl-3-(all-trans-polyprenyl)benzene-1,4-diol (R09737, EC 2.1.1.201). Catalysed by demethylmenaquinone methyltransferase / 2-methoxy-6-polyprenyl-1,4-benzoquinol methylase: SHJGH_5459.
  Demethylmenaquinol => Menaquinol. Demethylmenaquinol + S-Adenosyl-L-methionine <=> Menaquinol + S-Adenosyl-L-homocysteine (R09736, EC 2.1.1.163). Catalysed by demethylmenaquinone methyltransferase / 2-methoxy-6-polyprenyl-1,4-benzoquinol methylase: SHJGH_5459.
  4-Hydroxy-3-polyprenylbenzoate => 2-Polyprenylphenol. 2-Polyprenylphenol + CO2 <=> 4-Hydroxy-3-polyprenylbenzoate (R04985, EC 4.1.1.98). Catalysed by 4-hydroxy-3-polyprenylbenzoate decarboxylase: SHJGH_5430; flavin prenyltransferase: SHJGH_1252, SHJGH_5432.
  Phylloquinone => Phylloquinol. Phylloquinone + NADH + H+ <=> Phylloquinol + NAD+ (R03816, EC 1.6.5.2). Catalysed by NAD(P)H dehydrogenase (quinone): SHJGH_0131; NAD(P)H dehydrogenase (quinone): SHJGH_0686, SHJGH_1605, SHJGH_6452, SHJGH_7548; NAD(P)H dehydrogenase (quinone): SHJGH_1502, SHJGH_5495.
  Menaquinone => Menaquinol. Menaquinone + H+ + NADH <=> Menaquinol + NAD+ (R02964, EC 1.6.5.2). Catalysed by NAD(P)H dehydrogenase (quinone): SHJGH_0131; NAD(P)H dehydrogenase (quinone): SHJGH_0686, SHJGH_1605, SHJGH_6452, SHJGH_7548; NAD(P)H dehydrogenase (quinone): SHJGH_1502, SHJGH_5495.
  3-(4-Hydroxyphenyl)pyruvate => Homogentisate. 3-(4-Hydroxyphenyl)pyruvate + Oxygen <=> Homogentisate + CO2 (R02521, EC 1.13.11.27). Catalysed by 4-hydroxyphenylpyruvate dioxygenase: SHJGH_4168.
  2-Polyprenyl-6-methoxy-1,4-benzoquinone + S-Adenosyl-L-methionine <=> 2-Polyprenyl-3-methyl-6-methoxy-1,4-benzoquinone + S-Adenosyl-L-homocysteine (R08774). Catalysed by demethylmenaquinone methyltransferase / 2-methoxy-6-polyprenyl-1,4-benzoquinol methylase: SHJGH_5459.

Compounds on the reference map, across all species
L-Tyrosine; 4-Hydroxybenzoate; p-Coumaroyl-CoA; Chorismate; Geranyl diphosphate; Geranylgeranyl diphosphate; Ubiquinol; Ubiquinone; trans-Cinnamate; Homogentisate; 4-Coumarate; Menaquinone; Isochorismate; 3-(4-Hydroxyphenyl)pyruvate; Phylloquinone; alpha-Tocopherol; gamma-Tocopherol; 2-Succinylbenzoate; 4-Hydroxybenzoyl-CoA; 2-Succinylbenzoyl-CoA; Phylloquinol; 1,4-Dihydroxy-2-naphthoate; (R)-3-(4-Hydroxyphenyl)lactate; 4-(beta-D-Glucosyloxy)benzoate; all-trans-Nonaprenyl diphosphate; Phytyl diphosphate; 2-Polyprenylphenol; (1R,6R)-6-Hydroxy-2-succinylcyclohexa-2,4-diene-1-carboxylate; Menaquinol; all-trans-Polyprenyl diphosphate; 4-Hydroxy-3-polyprenylbenzoate; Vitamin K1 epoxide; Spirodilactone; Geranylhydroquinone; 2-Phytyl-1,4-naphthoquinone; delta-Tocopherol; beta-Tocopherol; alpha-Tocotrienol; beta-Tocotrienol; gamma-Tocotrienol; delta-Tocotrienol; 1,4-Dihydroxy-2-naphthoyl-CoA; 2-Methyl-6-phytylquinol; 2,3-Dimethyl-5-phytylquinol; 2-Succinyl-5-enolpyruvyl-6-hydroxy-3-cyclohexene-1-carboxylate; Plastoquinol-9; Futalosine; Dehypoxanthine futalosine; Cyclic dehypoxanthine futalosine; 1,4-Dihydroxy-6-naphthoate; Shikonin; 2-Polyprenyl-6-hydroxyphenol; 2-Polyprenyl-6-methoxyphenol; 3,4-Dihydroxy-5-polyprenylbenzoate; 3-Methoxy-4-hydroxy-5-polyprenylbenzoate; 2-Polyprenyl-3-methyl-6-methoxy-1,4-benzoquinone; 2-Polyprenyl-3-methyl-5-hydroxy-6-methoxy-1,4-benzoquinone; 2-Methyl-6-solanyl-1,4-benzoquinol; Geranyl-hydroxybenzoate; 3''-Hydroxy-geranylhydroquinone; Deoxyshikonin; Dihydroechinofuran; Dihydroshikonofuran; Demethylmenaquinol; 2-Methoxy-6-all-trans-polyprenyl-1,4-benzoquinol; 5-Methoxy-2-methyl-3-(all-trans-polyprenyl)benzene-1,4-diol; 2,3-Epoxymenaquinone; 6-Geranylgeranyl-2-methylbenzene-1,4-diol; 6-Geranylgeranyl-2,3-dimethylbenzene-1,4-diol; 3-[(1-Carboxyvinyl)oxy]benzoate; 6-Amino-6-deoxyfutalosine; Demethylphylloquinol; 3-Demethylubiquinol; 2-Carboxy-1,4-naphthoquinone

Modules complete in this genome
  Menaquinone biosynthesis, futalosine pathway (M00930)

Related pathways
  Oxidative phosphorylation; Phenylalanine, tyrosine and tryptophan biosynthesis; Terpenoid backbone biosynthesis
